# Protein homeostasis > ubiquitin-proteasome system > ubiquitin-fold protein conjugation > ubiquitin conjugation (ubiquitylation) > ubiquitin-ligase E3 activities > RING-domain E3 ligase activities > E3 ubiquitin ligase (LOG2/LUL)

Organism: Solanum tuberosum
Source: MapMan bin assignment (PLAZA 5.0)

Genes assigned to this bin (4):
LOC102583568, LOC102585008, LOC102587358, LOC102594177

Identifier: 19.2.2.1.4.3.10
Parent bin: Protein homeostasis > ubiquitin-proteasome system > ubiquitin-fold protein conjugation > ubiquitin conjugation (ubiquitylation) > ubiquitin-ligase E3 activities > RING-domain E3 ligase activities
